Organism: Pisum sativum
Source: MapMan bin assignment (PLAZA 5.0)

Genes assigned to this bin (1):
- Psat6g036520

MapMan bin: RNA biosynthesis > organelle machinery > RNA polymerase activities > plastid-encoded RNA polymerase (PEP) complex > regulatory co-factor components > FSD2-interacting component PRDA1
Identifier: 15.6.1.2.3.10
Parent bin: RNA biosynthesis > organelle machinery > RNA polymerase activities > plastid-encoded RNA polymerase (PEP) complex > regulatory co-factor components
